Lipoprotein biosynthesis (N-acyl transfer) in Saltatorellus ferox

Class: Protein modification. Proteins placed by automatic annotation (unreviewed entries).

Member: apolipoprotein N-acyltransferase (EC 2.3.1.269). Genes: lnt (Poly30_20000, A0A518EQX2)
  N-terminal S-1,2-diacyl-sn-glyceryl-L-cysteinyl-[lipoprotein] + a glycerophospholipid = N-acyl-S-1,2-diacyl-sn-glyceryl-L-cysteinyl-[lipoprotein] + a 2-acyl-sn-glycero-3-phospholipid + H(+) [RHEA:48228]
